biotin-carboxyl carrier protein assembly in Chondrus crispus
Subsystem of ccrgem Chondrus 1.3, a genome-scale metabolic model of Chondrus crispus. It holds 3 reactions and 5 genes.

reaction | equation | compartment | EC | gene rule | PMID
BIOTINLIG-RXN: Biotin holoenzyme synthetase | ATP + biotin + a [biotin-carboxyl-carrier protein monomer] → a biotinylated [BCCP monomer] + H+ + AMP + diphosphate | cytosol | - | CHC_T00001081001_1 | -
RXN0-5055: acetyl-CoA carboxylase carboxytransferase beta subunit | acetyl-CoA + ATP + a carboxylated-biotinylated [BCCP dimer] + H2O → H+ + phosphate + a biotinylated [BCCP dimer] + malonyl-CoA + ADP | cytosol | - | (CHC_T00009359001_1) or (CHC_T00007145001_1) or (accD [CHC_55]) or (CHC_T00009359001) | -
BIOTIN-CARBOXYL-RXN: biotin carboxylase | a biotinylated [BCCP dimer] + hydrogencarbonate + ATP → ADP + phosphate + H+ + a carboxylated-biotinylated [BCCP dimer] | cytosol | - | (CHC_T00009359001_1) or (CHC_T00007145001_1) | -